A KEGG organism pathway
Organism: Niastella koreensis (Prokaryotes > Bacteria > Bacteroidota > Niastella)
Genes are placed on KEGG's reference pathway by orthology. The organism may not use every step.

Reaction sequence 1 (genes listed for only part of it)
1. Sulfur-carrier protein => Adenylyl-[sulfur-carrier protein]. Reaction R07459. No gene is listed for this step.
2. Adenylyl-[sulfur-carrier protein] => Thiocarboxy-[sulfur-carrier protein]. Reaction R07461. No gene is listed for this step.
3. New starting compound: L-Tyrosine => Iminoglycine. L-Tyrosine + S-Adenosyl-L-methionine + Reduced acceptor <=> Iminoglycine + 4-Cresol + 5'-Deoxyadenosine + L-Methionine + Acceptor (R10246, EC 4.1.99.19). Catalysed by 2-iminoacetate synthase: Niako_3572.
4. 1-Deoxy-D-xylulose 5-phosphate + Iminoglycine + Thiocarboxy-[sulfur-carrier protein] => 2-[(2R,5Z)-2-Carboxy-4-methylthiazol-5(2H)-ylidene]ethyl phosphate. 1-Deoxy-D-xylulose 5-phosphate + Iminoglycine + Thiocarboxy-[sulfur-carrier protein] <=> 2-[(2R,5Z)-2-Carboxy-4-methylthiazol-5(2H)-ylidene]ethyl phosphate + Sulfur-carrier protein + 2 H2O (R10247, EC 2.8.1.10). Catalysed by thiazole synthase: Niako_3573.
5. 2-[(2R,5Z)-2-Carboxy-4-methylthiazol-5(2H)-ylidene]ethyl phosphate => 2-(2-Carboxy-4-methylthiazol-5-yl)ethyl phosphate. Reaction R09977. No gene is listed for this step.
6. New starting compound: Aminoimidazole ribotide => 4-Amino-2-methyl-5-(phosphooxymethyl)pyrimidine. Aminoimidazole ribotide + S-Adenosyl-L-methionine <=> 4-Amino-2-methyl-5-(phosphooxymethyl)pyrimidine + 5'-Deoxyadenosine + L-Methionine + Formate + CO (R03472, EC 4.1.99.17). Catalysed by phosphomethylpyrimidine synthase: Niako_3577.
7. 4-Amino-2-methyl-5-(phosphooxymethyl)pyrimidine => 4-Amino-5-hydroxymethyl-2-methylpyrimidine diphosphate. ATP + 4-Amino-2-methyl-5-(phosphooxymethyl)pyrimidine <=> ADP + 4-Amino-5-hydroxymethyl-2-methylpyrimidine diphosphate (R04509, EC 2.7.4.7). Catalysed by hydroxymethylpyrimidine/phosphomethylpyrimidine kinase: Niako_3575.
8. 4-Amino-5-hydroxymethyl-2-methylpyrimidine diphosphate + 2-(2-Carboxy-4-methylthiazol-5-yl)ethyl phosphate => Thiamin monophosphate. 4-Amino-5-hydroxymethyl-2-methylpyrimidine diphosphate + 2-(2-Carboxy-4-methylthiazol-5-yl)ethyl phosphate <=> Thiamin monophosphate + Diphosphate + CO2 (R10712, EC 2.5.1.3). Catalysed by thiamine-phosphate pyrophosphorylase: Niako_3574, Niako_3576.
9. Thiamin monophosphate => Thiamin diphosphate. ATP + Thiamin monophosphate <=> ADP + Thiamin diphosphate (R00617, EC 2.7.4.16). Catalysed by thiamine-monophosphate kinase: Niako_6320.

Reaction sequence 2 (genes listed for only part of it)
1. 5-(2-Hydroxyethyl)-4-methylthiazole => 4-Methyl-5-(2-phosphooxyethyl)thiazole. Reaction R04448. No gene is listed for this step.
2. New starting compound: 4-Amino-5-hydroxymethyl-2-methylpyrimidine => 4-Amino-2-methyl-5-(phosphooxymethyl)pyrimidine. ATP + 4-Amino-5-hydroxymethyl-2-methylpyrimidine <=> ADP + 4-Amino-2-methyl-5-(phosphooxymethyl)pyrimidine (R03471, EC 2.7.1.49). Catalysed by hydroxymethylpyrimidine/phosphomethylpyrimidine kinase: Niako_3575.
3. 4-Amino-2-methyl-5-(phosphooxymethyl)pyrimidine => 4-Amino-5-hydroxymethyl-2-methylpyrimidine diphosphate. Reaction R04509 (Niako_3575), as in step 7 of reaction sequence 1.
4. 4-Amino-5-hydroxymethyl-2-methylpyrimidine diphosphate + 4-Methyl-5-(2-phosphooxyethyl)thiazole => Thiamin monophosphate. 4-Amino-5-hydroxymethyl-2-methylpyrimidine diphosphate + 4-Methyl-5-(2-phosphooxyethyl)thiazole <=> Diphosphate + Thiamin monophosphate (R03223, EC 2.5.1.3). Catalysed by thiamine-phosphate pyrophosphorylase: Niako_3574, Niako_3576.

Further reactions
Thiamin monophosphate => Thiamine. Thiamin monophosphate + H2O <=> Thiamine + Orthophosphate (R02135, EC 3.1.3.1, 3.1.3.100). Catalysed by alkaline phosphatase: Niako_3540; ribosome biogenesis GTPase / thiamine phosphate phosphatase: Niako_5673.
Thiamin diphosphate => Thiamin monophosphate. Thiamin diphosphate + H2O <=> Thiamin monophosphate + Orthophosphate (R00615, EC 3.6.1.-). Catalysed by ribosome biogenesis GTPase / thiamine phosphate phosphatase: Niako_5673.
Thiamin diphosphate => Thiamin triphosphate. Thiamin diphosphate + ADP <=> Thiamin triphosphate + AMP (R11319, EC 2.7.4.3). Catalysed by adenylate kinase: Niako_1077, Niako_6073.
D-Glyceraldehyde 3-phosphate + Pyruvate => 1-Deoxy-D-xylulose 5-phosphate. Pyruvate + D-Glyceraldehyde 3-phosphate <=> 1-Deoxy-D-xylulose 5-phosphate + CO2 (R05636, EC 2.2.1.7). Catalysed by 1-deoxy-D-xylulose-5-phosphate synthase: Niako_5699.
[Enzyme]-cysteine + L-Cysteine => [Enzyme]-S-sulfanylcysteine. [Enzyme]-cysteine + L-Cysteine <=> [Enzyme]-S-sulfanylcysteine + L-Alanine (R07460, EC 2.8.1.7). Catalysed by cysteine desulfurase: Niako_4186, Niako_4441, Niako_5636.

The pathway described above: Thiamine metabolism - Niastella koreensis
KEGG pathway nko00730
Class: Metabolism > Metabolism of cofactors and vitamins
